Fructose and mannose metabolism - Gimesia algae
KEGG pathway gax00051
Organism: Gimesia algae (Prokaryotes > Bacteria > Planctomycetota > Gimesia)
Derived from the reference map by orthology, which does not show that the pathway is active here.
Only part of this genome's gene assignments is listed here.
Class: Metabolism > Carbohydrate metabolism

## GDP-Man biosynthesis, Fru-6P => GDP-Man (module M01000, complete in this genome)
1) D-Fructose 6-phosphate <=> D-Mannose 6-phosphate. D-Mannose 6-phosphate <=> D-Fructose 6-phosphate (R00772, EC 5.3.1.8). Catalysed by mannose-6-phosphate isomerase: yvyI (Pan161_13230).
2) D-Mannose 6-phosphate <=> D-Mannose 1-phosphate (R01818, EC 5.4.2.8). Catalysed by phosphomannomutase: algC_1 (Pan161_06060).
3) D-Mannose 1-phosphate => GDP-mannose. GTP + D-Mannose 1-phosphate <=> Diphosphate + GDP-mannose (R00885, EC 2.7.7.13). Catalysed by mannose-1-phosphate guanylyltransferase: manC (Pan161_36760).

## Further reactions
  GDP-mannose => GDP-4-dehydro-6-deoxy-D-mannose. GDP-mannose <=> GDP-4-dehydro-6-deoxy-D-mannose + H2O (R00888, EC 4.2.1.47). Catalysed by GDPmannose 4,6-dehydratase: gmd (Pan161_32580).
  D-Fructose => D-Fructose 6-phosphate. ATP + D-Fructose <=> ADP + D-Fructose 6-phosphate (R00760, EC 2.7.1.4). Catalysed by fructokinase: kdgK_2 (Pan161_30770).
  D-Fructose 6-phosphate => D-Fructose 1,6-bisphosphate. ATP + D-Fructose 6-phosphate <=> ADP + D-Fructose 1,6-bisphosphate (R00756, EC 2.7.1.11). Catalysed by 6-phosphofructokinase 2: pfkB (Pan161_52860); ATP-dependent phosphofructokinase / diphosphate-dependent phosphofructokinase: pfp (Pan161_03430), pfkA (Pan161_05580), pfkA1 (Pan161_11710).
  D-Fructose 6-phosphate <=> D-Fructose 1,6-bisphosphate. Diphosphate + D-Fructose 6-phosphate <=> Orthophosphate + D-Fructose 1,6-bisphosphate (R00764, EC 2.7.1.90). Catalysed by ATP-dependent phosphofructokinase / diphosphate-dependent phosphofructokinase: pfp, pfkA, pfkA1.
  D-Fructose 1,6-bisphosphate <=> D-Glyceraldehyde 3-phosphate. D-Fructose 1,6-bisphosphate <=> Glycerone phosphate + D-Glyceraldehyde 3-phosphate (R01068, EC 4.1.2.13). Catalysed by fructose-bisphosphate aldolase, class II: fba (Pan161_24880); fructose-bisphosphate aldolase / 6-deoxy-5-ketofructose 1-phosphate synthase: fbaB (Pan161_52870).
  D-Fructose 1-phosphate <=> Glycerone phosphate + D-Glyceraldehyde (R02568, EC 4.1.2.13). Catalysed by fructose-bisphosphate aldolase, class II: fba; fructose-bisphosphate aldolase / 6-deoxy-5-ketofructose 1-phosphate synthase: fbaB.
  L-Rhamnulose => L-Rhamnulose 1-phosphate. ATP + L-Rhamnulose <=> ADP + L-Rhamnulose 1-phosphate (R03014, EC 2.7.1.5). Catalysed by rhamnulokinase: rhaB (Pan161_35710).
  L-Rhamnonate => 2-Dehydro-3-deoxy-L-rhamnonate. L-Rhamnonate <=> 2-Dehydro-3-deoxy-L-rhamnonate + H2O (R03774, EC 4.2.1.90). Catalysed by L-rhamnonate dehydratase: rhmD_2 (Pan161_39840).
  alpha-D-Glucose <=> D-Fructose (R00878, EC 5.3.1.5). Catalysed by xylose isomerase: xylA (Pan161_45080).
  L-Fuculose 1-phosphate => (S)-Lactaldehyde + Glycerone phosphate. L-Fuculose 1-phosphate <=> Glycerone phosphate + (S)-Lactaldehyde (R02262, EC 4.1.2.17). Catalysed by L-fuculose-phosphate aldolase: mtnB (Pan161_51210).
  D-Allose 6-phosphate <=> D-Allulose 6-phosphate (R09030, EC 5.3.1.6). Catalysed by ribose 5-phosphate isomerase B: ywlF_3 (Pan161_23050), rpiB (Pan161_27330).
  alpha-L-Fucopyranose <=> beta-L-Fucopyranose (R10764, EC 5.1.3.29). Catalysed by L-fucose mutarotase: fucU (Pan161_21810).

## Modules complete in this genome
  GDP-Man biosynthesis, Fru-6P => GDP-Man (M01000)
